Oxidative Phosphorylation in Paeniglutamicibacter gangotriensis Lz1y
Subsystem of EMBL GEMs Paeniglutamicibacter gangotriensis Lz1y, a genome-scale metabolic model of Paeniglutamicibacter gangotriensis Lz1y. It holds 14 reactions and 24 genes.
The model file names no subsystems; reactions are grouped by the subsystem or pathway that their identifiers have in BiGG, VMH, KEGG or MetaCyc, so a group may be only a fragment of its pathway.

reaction | equation | compartment | EC | gene rule | PMID
GLCDpp: Glucose dehydrogenase (ubiquinone-8 as acceptor) (periplasm) | Ubiquinone-8 [cytosol] + D-Glucose [periplasm] + H2O [periplasm] -> Ubiquinol-8 [cytosol] + D-Gluconate [periplasm] + H+ [periplasm] | several | - | WP_083874103.1 | -
L_LACD2: L-Lactate dehydrogenase (ubiquinone) | L-Lactate + Ubiquinone-8 -> Pyruvate + Ubiquinol-8 | cytosol | 1.1.2.3 | WP_007269506.1 or (WP_007271341.1 and WP_007271342.1 and WP_007271343.1) | -
POX: Pyruvate oxidase | H2O + Pyruvate + Ubiquinone-8 -> Acetate + CO2 + Ubiquinol-8 | cytosol | - | WP_007272283.1 | -
NADH5: NADH dehydrogenase (ubiquinone-8 ) | H+ + NADH + Ubiquinone-8 -> NAD+ + Ubiquinol-8 | cytosol | - | WP_007271376.1 | -
NADH9: NADH dehydrogenase (demethylmenaquinone-8 & 0 protons) | 2-Demethylmenaquinone 8 + H+ + NADH -> 2-Demethylmenaquinol 8 + NAD+ | cytosol | - | WP_007271376.1 | -
NADPHQR2: NADPH Quinone Reductase (Ubiquinone-8) | H+ + NADPH + Ubiquinone-8 -> NADP+ + Ubiquinol-8 | cytosol | - | WP_007272473.1 | -
NO3R1: Nitrate reductase (Ubiquinol-8) | 2 H+ [cytosol] + Nitrate [cytosol] + Ubiquinol-8 [cytosol] -> H2O [cytosol] + Nitrite [cytosol] + Ubiquinone-8 [cytosol] + 2 H+ [extracellular space] | several | - | WP_007270346.1 and WP_007270347.1 and WP_007270348.1 and WP_007270349.1 | -
QRr | H+ + NADPH + Ubiquinone -> NADP+ + Ubiquinol | cytosol | - | WP_007272520.1 | -
TRDR: Thioredoxin reductase (NADPH) | H+ + NADPH + Oxidized thioredoxin -> NADP+ + Reduced thioredoxin | cytosol | 1.8.1.9 | WP_007269741.1 or WP_007270965.1 or WP_007272293.1 or WP_051059762.1 | -
CYO1a | 2 H+ [cytosol] + 2 Ferricytochrome c [cytosol] + Ubiquinol [cytosol] -> 2 H+ [extracellular space] + 2 Ferrocytochrome c C42H53FeN8O6S2 [cytosol] + Ubiquinone [cytosol] | several | - | WP_007272096.1 and WP_007272097.1 and WP_007272098.1 | -
CYO1b | 0.5 O2 + 2 Ferrocytochrome c C42H53FeN8O6S2 -> H2O + 2 Ferricytochrome c | cytosol | - | WP_007272102.1 and WP_007272755.1 and WP_043475205.1 and WP_083874154.1 | -
L_LACD3: L-Lactate dehydrogenase (menaquinone) | L-Lactate + Menaquinone 8 -> Menaquinol 8 + Pyruvate | cytosol | 1.1.2.3 | WP_007269506.1 or (WP_007271341.1 and WP_007271342.1 and WP_007271343.1) | -
NO3R2: Nitrate reductase (Menaquinol-8) | 2 H+ [cytosol] + Menaquinol 8 [cytosol] + Nitrate [cytosol] -> H2O [cytosol] + Menaquinone 8 [cytosol] + Nitrite [cytosol] + 2 H+ [extracellular space] | several | - | WP_007270346.1 and WP_007270347.1 and WP_007270348.1 and WP_007270349.1 | -
NADH10: NADH dehydrogenase (menaquinone-8 & 0 protons) | H+ + Menaquinone 8 + NADH -> Menaquinol 8 + NAD+ | cytosol | - | WP_007271376.1 | -

Genes: WP_007272096.1, WP_007272097.1, WP_007272098.1, WP_007272102.1, WP_007272755.1, WP_043475205.1, WP_083874154.1, WP_083874103.1, WP_007269506.1, WP_007271341.1, WP_007271342.1, WP_007271343.1, WP_007271376.1, WP_007272473.1, WP_007270346.1, WP_007270347.1, WP_007270348.1, WP_007270349.1, WP_007272283.1, WP_007272520.1, WP_007269741.1, WP_007270965.1, WP_007272293.1, WP_051059762.1